Organism: Spiribacter vilamensis. Proteins placed by automatic annotation (unreviewed entries).

Sub-pathway: (S)-dihydroorotate from bicarbonate
Step 1 of 3: carbamoyl-phosphate synthase (glutamine-hydrolyzing) (EC 6.3.5.5); glutaminase (EC 3.5.1.2). Genes: carA (EV698_1145, A0A4Q8D0L3)
  hydrogencarbonate + L-glutamine + 2 ATP + H2O = carbamoyl phosphate + L-glutamate + 2 ADP + phosphate + 2 H(+) [RHEA:18633]
  L-glutamine + H2O = L-glutamate + NH4(+) [RHEA:15889]
Step 1 of 3: carbamoyl-phosphate synthase (glutamine-hydrolyzing) (EC 6.3.5.5); carbamoyl-phosphate synthase (ammonia) (EC 6.3.4.16). Genes: carB (EV698_1144, A0A4Q8D0Y3)
  hydrogencarbonate + L-glutamine + 2 ATP + H2O = carbamoyl phosphate + L-glutamate + 2 ADP + phosphate + 2 H(+) [RHEA:18633]
  hydrogencarbonate + NH4(+) + 2 ATP = carbamoyl phosphate + 2 ADP + phosphate + 2 H(+) [RHEA:18029]
Step 2 of 3: aspartate carbamoyltransferase (EC 2.1.3.2). Genes: pyrB (EV698_1494, A0A4Q8D1M2)
  carbamoyl phosphate + L-aspartate = N-carbamoyl-L-aspartate + phosphate + H(+) [RHEA:20013]
Step 3 of 3: dihydroorotase (EC 3.5.2.3). Genes: pyrC (EV698_1278, A0A4Q8D141)
  (S)-dihydroorotate + H2O = N-carbamoyl-L-aspartate + H(+) [RHEA:24296]

Sub-pathway: orotate from (S)-dihydroorotate (quinone route)
Step 1 of 1: dihydroorotate dehydrogenase (quinone) (EC 1.3.5.2). Genes: pyrD (EV698_0733, A0A4Q8CZM5)
  (S)-dihydroorotate + a quinone = orotate + a quinol [RHEA:30187]

Sub-pathway: UMP from orotate
Step 1 of 2: orotate phosphoribosyltransferase (EC 2.4.2.10). Genes: pyrE (EV698_1614, A0A4Q8D1V3)
  orotidine 5'-phosphate + diphosphate = orotate + 5-phospho-alpha-D-ribose 1-diphosphate [RHEA:10380]
Step 2 of 2: orotidine-5'-phosphate decarboxylase (EC 4.1.1.23). Genes: pyrF (EV698_1074, A0A4Q8D0L7)
  orotidine 5'-phosphate + H(+) = UMP + CO2 [RHEA:11596]

Pathway: UMP biosynthesis via de novo pathway (pyrimidine metabolism) in Spiribacter vilamensis.
